UMP biosynthesis via salvage pathway in Halanaerobium saccharolyticum subsp. saccharolyticum DSM 6643

Class: Pyrimidine metabolism. Proteins placed by automatic annotation (unreviewed entries).

Sub-pathway: UMP from uracil
Step 1 of 1: uracil phosphoribosyltransferase (EC 2.4.2.9). Genes: upp (HSACCH_01787, M5E2Y2)
  UMP + diphosphate = 5-phospho-alpha-D-ribose 1-diphosphate + uracil [RHEA:13017]

Sub-pathway: UMP from uridine
Step 1 of 1: uridine/cytidine kinase (EC 2.7.1.48). Genes: HSACCH_02066 (M5E1X1)
  uridine + ATP = UMP + ADP + H(+) [RHEA:16825]
  cytidine + ATP = CMP + ADP + H(+) [RHEA:24674]
